Wybutosine-tRNA(Phe) biosynthesis in Eremothecium sinecaudum

Class: tRNA modification. Proteins placed by automatic annotation (unreviewed entries).

Member: tRNA 4-demethylwyosine synthase (AdoMet-dependent) (EC 4.1.3.44). Genes: AW171_hschr53320 (A0A0X8HTU6)
  N(1)-methylguanosine(37) in tRNA(Phe) + pyruvate + S-adenosyl-L-methionine = 4-demethylwyosine(37) in tRNA(Phe) + 5'-deoxyadenosine + L-methionine + CO2 + H2O [RHEA:36347]
